Organism: Endozoicomonas euniceicola EF212, genome GCF_025562755.1 (Gammaproteobacteria); 14 of 25 orthologous groups of one pathway present.

- TssA, Type VI secretion system cap component TssA/VasJ/EvfE, contains ImpA_N domain (COG3515): NX720_RS18420 (WP_262596555.1, 490 aa)
- TssB, Type VI secretion system sheath component TssB/VipA/Hcp2 (COG3516): NX720_RS18435 (WP_262596561.1, 181 aa)
- TssC, Type VI secretion system sheath component TssC/VipB (COG3517): NX720_RS18440 (WP_262596563.1, 499 aa), NX720_RS18445 (WP_262596565.1, 460 aa)
- TssD, Type VI secretion system tube protein TssD/Hcp (COG3157): NX720_RS18425 (WP_262596557.1, 191 aa), NX720_RS18430 (WP_262596559.1, 187 aa)
- TssE, Type VI secretion system baseplate component TssE (COG3518): NX720_RS18450 (WP_262596566.1, 144 aa)
- TssF, Type VI secretion system baseplate component TssF/VasA (COG3519): NX720_RS18455 (WP_262596568.1, 596 aa)
- TssG, Type VI secretion system baseplate component TssG (COG3520): NX720_RS18460 (WP_262596569.1, 348 aa)
- TssI, Type VI secretion system spike component VgrG/TssI (COG3501): NX720_RS18470 (WP_262596573.1, 719 aa)
- TssJ, Type VI secretion system outer membrane lipoprotein TssJ/VasD/EvfM/SciN (COG3521): NX720_RS18505 (WP_262596583.1, 157 aa)
- TssK, Type VI secretion system baseplate component TssK/ImpJ/VasE (COG3522): NX720_RS18500 (WP_262596582.1, 445 aa)
- TssL, Type VI secretion system membrane component TssL/VasF/DotU (COG3455): NX720_RS18495 (WP_262596581.1, 276 aa)
- TssM, Type VI secretion system membrane component TssM/ImcF/VasK (COG3523): NX720_RS18490 (WP_262596579.1, 1140 aa)
- Fha1, Type VI secretion system component, contains N-terminal FHA domain (COG3456): NX720_RS18510 (WP_262596584.1, 360 aa)
- PAAR, Type VI secretion system tip component, contains N-terminal Pro-Ala-Ala-Arg (PAAR) domain (COG4104): NX720_RS18480 (WP_262596576.1, 99 aa)
Not found in this genome: TssN (COG6047), TssO (COG6048), TagF (COG3913), TagJ (COG4455), TagO (COG6040), Tai4 (COG6045), Tsi6 (COG6042), Tsi6 (COG6043), TsiV (COG6046), Tae4 (COG6044), VasL (COG6041)

Pathway or system: Type VI secretion system.
